A KEGG organism pathway
Organism: Oryzias melastigma (Indian medaka) (Eukaryotes > Animals > Fishes > other Teleostei)
The steps and any description are KEGG's general ones. This genome's genes are matched to them by orthology.

Interactions and regulation (reference wiring, genes placed by orthology)
  Ultra-long-chain omega-hydroxy fatty acid binds the complex of krt8 group (krt8, 112138203 [KRT2], 112140672 [KRT2], si:dkey-222f2.1, 112145065 [KRT2], 112145066 [KRT2], 112158639 [KRT2], 112159645 [KRT2], 112160151 [KRT2]) + dsg2l group (dsg2l, 112136784 [DSG2], 112136786 [DSG2], 112137030 [DSG2]).

Genes
  sptlc1 (112139230): serine palmitoyltransferase 1 [K00654; EC 2.3.1.50]
  112145121: serine palmitoyltransferase 2 [K00654; EC 2.3.1.50]
  sptlc2b (112157852): serine palmitoyltransferase 2b [K00654; EC 2.3.1.50]
  sptlc3 (112162235): serine palmitoyltransferase 3 isoform X1 [K00654; EC 2.3.1.50]
  ugcg (112162976): ceramide glucosyltransferase isoform X1 [K00720; EC 2.4.1.80]
  gba1 (112143341): lysosomal acid glucosylceramidase [K01201; EC 3.2.1.45]
  furinb (112152324): furin (paired basic amino acid cleaving enzyme) b isoform X1 [K01349; EC 3.4.21.75]
  furina (112161061): furin (paired basic amino acid cleaving enzyme) a [K01349; EC 3.4.21.75]
  112143352: calpain-1 catalytic subunit [K01367; EC 3.4.22.52]
  112150453: calpain-1 catalytic subunit [K01367; EC 3.4.22.52]
  capn1 (112156162): calpain-1 catalytic subunit [K01367; EC 3.4.22.52]
  capn1a (112162007): calpain 1, (mu/I) large subunit a [K01367; EC 3.4.22.52]
  blmh (112149027): bleomycin hydrolase [K01372; EC 3.4.22.40]
  padi2 (112145210): protein-arginine deiminase type-2 [K01481; EC 3.5.3.15]
  112145212: protein-arginine deiminase type-2 [K01481; EC 3.5.3.15]
  hal (112151818): histidine ammonia-lyase [K01745; EC 4.3.1.3]
  ppp2r1bb (112149490): serine/threonine-protein phosphatase 2A 65 kDa regulatory subunit A beta isoform [K03456]
  ppp2r2aa (112148067): serine/threonine-protein phosphatase 2A 55 kDa regulatory subunit B alpha isoform [K04354]
  112153194: serine/threonine-protein phosphatase 2A 55 kDa regulatory subunit B beta isoform isoform X1 [K04354]
  ppp2r2ba (112153781): serine/threonine-protein phosphatase 2A 55 kDa regulatory subunit B beta isoform isoform X1 [K04354]
  ppp2r2ca (112157336): protein phosphatase 2, regulatory subunit B, gamma a [K04354]
  ppp2r2d (112161780): serine/threonine-protein phosphatase 2A 55 kDa regulatory subunit B delta isoform [K04354]
  ppp2r2ab (112163244): serine/threonine-protein phosphatase 2A 55 kDa regulatory subunit B alpha isoform [K04354]
  112142055: serine/threonine-protein phosphatase 2A catalytic subunit beta isoform [K04382; EC 3.1.3.16]
  ppp2cab (112142644): serine/threonine-protein phosphatase 2A catalytic subunit alpha isoform [K04382; EC 3.1.3.16]
  kdsr (112147525): 3-ketodihydrosphingosine reductase [K04708; EC 1.1.1.102]
  112136840: protein-glutamine gamma-glutamyltransferase K [K05619; EC 2.3.2.13]
  tgm1l1 (112147191): protein-glutamine gamma-glutamyltransferase K [K05619; EC 2.3.2.13]
  112150666: protein-glutamine gamma-glutamyltransferase K [K05619; EC 2.3.2.13]
  tgm5l (112145686): transglutaminase 5, like [K05622; EC 2.3.2.13]
  112159807: protein-glutamine gamma-glutamyltransferase 5 [K05622; EC 2.3.2.13]
  abca12 (112155086): ATP-binding cassette sub-family A member 12 isoform X1 [K05646]
  tjp1b (112151703): tight junction protein ZO-1 isoform X1 [K05701]
  tjp1a (112160469): tight junction protein ZO-1 isoform X1 [K05701]
  112138473: claudin-4-like [K06087]
  112138475: claudin-4-like [K06087]
  112138476: claudin-4 [K06087]
  112138477: claudin-4 [K06087]
  112138478: claudin-4-like [K06087]
  112138479: claudin-4 [K06087]
  cldn2 (112140596): claudin-2 [K06087]
  112142206: putative claudin-24 [K06087]
  112142518: claudin-20 [K06087]
  112142669: claudin-15 isoform X1 [K06087]
  112142907: claudin-4 [K06087]
  112142908: claudin-4 [K06087]
  112142909: claudin-like protein ZF-A89 [K06087]
  112142910: claudin-4 [K06087]
  cldn29 (112142911): claudin-like protein ZF-A89 [K06087]
  cldn28 (112142912): claudin-like protein ZF-A89 [K06087]
  112142913: claudin-4 [K06087]
  cldn3d (112142914): claudin c [K06087]
  112142915: claudin-3-like [K06087]
  112142916: claudin-3 [K06087]
  112142917: claudin-3-like [K06087]
  112142919: claudin-3-like [K06087]
  112142920: claudin-3 [K06087]
  112142921: claudin-3-like [K06087]
  112143057: claudin-7-B [K06087]
  cldn12 (112143302): claudin-12 [K06087]
  cldn1 (112144217): claudin-1 [K06087]
  cldn15la (112144384): claudin 15-like a [K06087]
  cldn19 (112144911): claudin-19 isoform X1 [K06087]
  cldn23l (112145931): claudin-23 [K06087]
  cldni (112146676): claudin i isoform X2 [K06087]
  cldnk (112146807): claudin k [K06087]
  cldn5a (112148006): claudin 5a [K06087]
  cldn26 (112148699): putative claudin-24 [K06087]
  cldn11a (112149354): claudin-11a [K06087]
  112149400: claudin-17-like [K06087]
  cldn8.2 (112149582): claudin-8 [K06087]
  cldn8.1 (112149614): claudin-8 [K06087]
  112149694: claudin-19 [K06087]
  112149769: claudin-like protein ZF-A89 [K06087]
  112149770: claudin-4 [K06087]
  112149773: claudin-4-like [K06087]
  112149774: claudin-4 [K06087]
  112149775: claudin-4 [K06087]
  112149776: claudin-9 [K06087]
  cldne (112149777): claudin e [K06087]
  112149778: claudin-4 [K06087]
  112149780: claudin-3 [K06087]
  112149781: claudin-3 [K06087]
  112149782: claudin-4 [K06087]
  112149784: claudin-4 [K06087]
  112149787: LOW QUALITY PROTEIN: claudin-3 [K06087]
  112149895: claudin-8-like [K06087]
  112150695: putative claudin-24 [K06087]
  cldn34a (112150771): claudin-34 [K06087]
  112155204: claudin-14 [K06087]
  112155323: claudin-10 [K06087]
  cldn10l2 (112155324): claudin-10 [K06087]
  112155335: claudin-10 [K06087]
  cldn15a (112156056): claudin-15a [K06087]
  cldn7a (112156066): claudin-7-A [K06087]
  112158051: claudin-20 [K06087]
  si:busm1-52i16.2 (112159979): claudin-10 [K06087]
  cldn10d (112159980): claudin-10 [K06087]
  cldn23.1 (112162818): claudin 23a [K06087]
  cldn5b (112163009): claudin-5b [K06087]
  112163447: claudin-4 [K06087]
  cldnj (118597859): claudin j [K06087]
  118599278: uncharacterized protein LOC118599278 [K06087]
  oclnb (112137765): occludin b isoform X1 [K06088]
  ocln1 (112147327): occludin isoform X1 [K06088]
  si:ch73-61d6.3 (112150154): occludin [K06088]
  oclna (112163170): occludin [K06088]
  col4a4 (112149682): collagen alpha-4(IV) chain isoform X1 [K06237]
  col4a3 (112149958): collagen alpha-5(IV) chain [K06237]
  col4a2 (112155378): collagen alpha-2(IV) chain isoform X1 [K06237]
  col4a1 (112155380): collagen alpha-1(IV) chain [K06237]
  col4a6 (112155846): collagen alpha-6(IV) chain [K06237]
  col4a5 (112155948): collagen alpha-5(IV) chain isoform X1 [K06237]
  lama5 (112140863): laminin, alpha 3/5 [K06240]
  112147734: laminin, alpha 3/5 [K06240]
  112144579: laminin, beta 3 [K06244]
  lamc2 (112144205): laminin, gamma 2 [K06246]
  112147446: integrin alpha-6 isoform X1 [K06485]
  112153693: integrin alpha-6 [K06485]
  itga6a (112155436): integrin alpha-6 isoform X1 [K06485]
  itgb4 (112141348): integrin beta-4 isoform X1 [K06525]
  112136784: desmoglein-2 [K07597]
  112136786: desmoglein-2 isoform X3 [K07597]
  112137030: desmoglein-2 [K07597]
  dsg2l (112147490): desmoglein-2 [K07597]
  112137291: keratin, type I cytoskeletal 13 [K07604]
  112137292: keratin, type I cytoskeletal 42 [K07604]
  krt98 (112137295): keratin 98 [K07604]
  112137296: keratin, type I cytoskeletal 13 [K07604]
  112139428: keratin, type I cytoskeletal 13 [K07604]
  112139430: keratin, type I cytoskeletal 13 [K07604]
  112139440: keratin, type I cytoskeletal 13 [K07604]
  112145429: keratin, type I cytoskeletal 18 [K07604]
  krt1-c5 (112147948): keratin, type 1, gene c5 [K07604]
  krt97 (112157536): keratin 97 [K07604]
  112158950: keratin, type I cytoskeletal 18 [K07604]
  112158952: keratin, type I cytoskeletal 18 [K07604]
  112160148: keratin, type I cytoskeletal 18 isoform X1 [K07604]
  112160152: keratin, type I cytoskeletal 18 [K07604]
  si:ch211-243g18.2 (112162742): keratin, type I cytoskeletal 18 [K07604]
  112138203: keratin, type II cytoskeletal 8 [K07605]
  112140672: keratin, type II cytoskeletal 8 isoform X1 [K07605]
  si:dkey-222f2.1 (112141952): keratin, type II cytoskeletal 8 [K07605]
  112145065: keratin, type II cytoskeletal 8 [K07605]
  112145066: keratin, type II cytoskeletal 8 [K07605]
  112158639: keratin, type II cytoskeletal 8 isoform X2 [K07605]
  krt8 (112159644): keratin, type II cytoskeletal 8 [K07605]
  112159645: keratin, type II cytoskeletal 8 [K07605]
  112160151: keratin, type II cytoskeletal 8 isoform X1 [K07605]
  112146177: tryptase [K08664; EC 3.4.21.-]
  112146192: chymotrypsin-like protease CTRL-1 [K08664; EC 3.4.21.-]
  112154373: serine protease 27 [K08664; EC 3.4.21.-]
  112155697: chymotrypsin-like protease CTRL-1 [K08664; EC 3.4.21.-]
  st14b (112140850): ST14 transmembrane serine protease matriptase b [K08670; EC 3.4.21.109]
  112143284: suppressor of tumorigenicity 14 protein [K08670; EC 3.4.21.109]
  st14a (112148988): ST14 transmembrane serine protease matriptase a [K08670; EC 3.4.21.109]
  112151646: suppressor of tumorigenicity 14 protein isoform X1 [K08670; EC 3.4.21.109]
  112151969: proprotein convertase subtilisin/kexin type 6 [K08672; EC 3.4.21.-]
  ephx2 (112156764): bifunctional epoxide hydrolase 2 [K08726; EC 3.3.2.10, 3.1.3.76]
  112137225: long-chain fatty acid transport protein 1 [K08745; EC 6.2.1.-]
  slc27a1a (112146469): long-chain fatty acid transport protein 1a [K08745; EC 6.2.1.-]
  slc27a4 (112163334): long-chain fatty acid transport protein 4 isoform X1 [K08745; EC 6.2.1.-]
  jupa (112137279): junction plakoglobin a [K10056]
  elovl1a (112147866): elongation of very long chain fatty acids protein 1a [K10247; EC 2.3.1.199]
  elovl1b (112150713): elongation of very long chain fatty acids protein 1b [K10247; EC 2.3.1.199]
  elovl8b (112136963): ELOVL fatty acid elongase 8b isoform X2 [K10249; EC 2.3.1.199]
  elovl4b (112137624): elongation of very long chain fatty acids protein 4b [K10249; EC 2.3.1.199]
  elovl4a (112143893): elongation of very long chain fatty acids protein 4a [K10249; EC 2.3.1.199]
  elovl8a (112147416): ELOVL fatty acid elongase 8a [K10249; EC 2.3.1.199]
  112147629: desmoplakin isoform X1 [K10381]
  dst (112162162): dystonin isoform X1 [K10382]
  evplb (112146656): envoplakin [K10383]
  evpla (112157099): envoplakin a [K10383]
  ppl (112138825): periplakin isoform X1 [K10386]
  pkp1b (112145652): plakophilin-1 [K10387]
  pkp1a (112159183): plakophilin-1 isoform X1 [K10387]
  macf1b (112140489): plectin [K10388]
  112145374: serine/threonine-protein phosphatase 2A regulatory subunit B'' subunit alpha [K11583]
  ppp2r3c (112146665): serine/threonine-protein phosphatase 2A regulatory subunit B'' subunit gamma [K11583]
  ppp2r3b (112154961): serine/threonine-protein phosphatase 2A regulatory subunit B'' subunit beta isoform X1 [K11583]
  112137485: serine/threonine-protein phosphatase 2A 56 kDa regulatory subunit gamma isoform isoform X1 [K11584]
  ppp2r5ca (112144359): serine/threonine-protein phosphatase 2A 56 kDa regulatory subunit gamma isoform isoform X1 [K11584]
  ppp2r5eb (112145877): protein phosphatase 2, regulatory subunit B', epsilon isoform X1 [K11584]
  ppp2r5b (112155834): serine/threonine-protein phosphatase 2A 56 kDa regulatory subunit beta isoform [K11584]
  ppp2r5a (112158068): serine/threonine-protein phosphatase 2A 56 kDa regulatory subunit alpha isoform [K11584]
  ppp2r5d (112161867): serine/threonine-protein phosphatase 2A 56 kDa regulatory subunit delta isoform isoform X1 [K11584]
  112157121: plakophilin-2 [K12642]
  112136328: 1-acylglycerol-3-phosphate O-acyltransferase ABHD5 [K13699; EC 2.3.1.51]
  112143976: 1-acylglycerol-3-phosphate O-acyltransferase ABHD5 [K13699; EC 2.3.1.51]
  col7a1 (112144789): collagen type VII alpha [K16628]
  gba2 (112155754): non-lysosomal glucosylceramidase [K17108; EC 3.2.1.45]
  s100a10b (112143264): protein S100-A10b [K17274]
  s100a10a (112162521): protein S100-A10a [K17274]
  112158170: hydroperoxide isomerase ALOXE3 [K18684; EC 4.2.1.152, 5.4.4.7]
  s100a1 (112136556): protein S100-A1 [K23758]
  s100t (112143932): S100 calcium binding protein T [K23758]
  s100s (112162652): S100 calcium binding protein S isoform X1 [K23758]
  112162520: ictacalcin isoform X1 [K23761]
  112143156: protein S100-A11 [K23765]
  s100a11 (112162653): protein S100-A11 [K23765]
  s100v2 (112136572): S100 calcium binding protein V2 [K23767]
  si:ch211-105c13.3 (112143155): protein S100-A16 [K23768]
  s100u (112162649): S100 calcium binding protein U [K23768]
  cers3b (112151761): ceramide synthase 2 isoform X1 [K24622; EC 2.3.1.297, 2.3.1.298]
  kaznb (112145019): kazrin [K28344]
  kazna (112158845): kazrin [K28344]
  pkp3a (112152281): plakophilin 3 [K28841]
  pkp3b (112160845): plakophilin 3 [K28841]

Name of this pathway: Cornified envelope formation - Oryzias melastigma (Indian medaka)
KEGG pathway oml04382
Class: Organismal Systems > Development and regeneration
